Organism: Actinoallomurus bryophytorum. Proteins placed by automatic annotation (unreviewed entries).

Sub-pathway: pyridoxine 5'-phosphate from D-erythrose 4-phosphate
Step 3 of 5: phosphoserine transaminase (EC 2.6.1.52). Genes: serC (FB559_1707, A0A543CGH5)
  4-(phosphooxy)-L-threonine + 2-oxoglutarate = (R)-3-hydroxy-2-oxo-4-phosphooxybutanoate + L-glutamate [RHEA:16573]
  O-phospho-L-serine + 2-oxoglutarate = 3-phosphooxypyruvate + L-glutamate [RHEA:14329]

Pathway: pyridoxine 5'-phosphate biosynthesis (cofactor biosynthesis) in Actinoallomurus bryophytorum.
